Galactose metabolism in Pusillibacter faecalis

Class: Carbohydrate metabolism. Proteins placed by automatic annotation (unreviewed entries).

Member: UDP-glucose--hexose-1-phosphate uridylyltransferase (EC 2.7.7.12). Genes: galT (MM59RIKEN_08970, A0A810Q5J0)
  alpha-D-galactose 1-phosphate + UDP-alpha-D-glucose = alpha-D-glucose 1-phosphate + UDP-alpha-D-galactose [RHEA:13989]
Member: UDP-glucose 4-epimerase (EC 5.1.3.2). Genes: galE (MM59RIKEN_23930, A0A810QAT0)
  UDP-alpha-D-glucose = UDP-alpha-D-galactose [RHEA:22168]
